MapMan bin: Protein modification > phosphorylation > protein serine/threonine phosphatase superfamily > PPM/PP2C Mn/Mg-dependent phosphatase families
Species: Solanum lycopersicum
Database: MapMan bin assignment (PLAZA 5.0)
Identifier: 18.4.25.2
Parent bin: Protein modification > phosphorylation > protein serine/threonine phosphatase superfamily
Child terms with annotated genes: Protein modification > phosphorylation > protein serine/threonine phosphatase superfamily > PPM/PP2C Mn/Mg-dependent phosphatase families > clade A phosphatase (13); Protein modification > phosphorylation > protein serine/threonine phosphatase superfamily > PPM/PP2C Mn/Mg-dependent phosphatase families > clade J phosphatase (2); Protein modification > phosphorylation > protein serine/threonine phosphatase superfamily > PPM/PP2C Mn/Mg-dependent phosphatase families > clade B phosphatase (3); Protein modification > phosphorylation > protein serine/threonine phosphatase superfamily > PPM/PP2C Mn/Mg-dependent phosphatase families > clade C phosphatase (7); Protein modification > phosphorylation > protein serine/threonine phosphatase superfamily > PPM/PP2C Mn/Mg-dependent phosphatase families > clade D phosphatase (14); Protein modification > phosphorylation > protein serine/threonine phosphatase superfamily > PPM/PP2C Mn/Mg-dependent phosphatase families > clade E phosphatase (13); Protein modification > phosphorylation > protein serine/threonine phosphatase superfamily > PPM/PP2C Mn/Mg-dependent phosphatase families > clade F phosphatase (9); Protein modification > phosphorylation > protein serine/threonine phosphatase superfamily > PPM/PP2C Mn/Mg-dependent phosphatase families > clade G phosphatase (DBP) (9); Protein modification > phosphorylation > protein serine/threonine phosphatase superfamily > PPM/PP2C Mn/Mg-dependent phosphatase families > clade H phosphatase (5); Protein modification > phosphorylation > protein serine/threonine phosphatase superfamily > PPM/PP2C Mn/Mg-dependent phosphatase families > clade I phosphatase (3)

Protein modification > phosphorylation > protein serine/threonine phosphatase superfamily > PPM/PP2C Mn/Mg-dependent phosphatase families > clade A phosphatase (13):
ABI2 LOC101244003 LOC101249794 LOC101255229 LOC101258071 PP2C-1 PP2C-2 Solyc03g006930.3 Solyc03g006940.3 Solyc03g006950.3 Solyc03g006960.4 Solyc05g052980.4 Solyc12g096020.3

Protein modification > phosphorylation > protein serine/threonine phosphatase superfamily > PPM/PP2C Mn/Mg-dependent phosphatase families > clade J phosphatase (2):
- Solyc09g065650.3
- Solyc06g082700.1

Protein modification > phosphorylation > protein serine/threonine phosphatase superfamily > PPM/PP2C Mn/Mg-dependent phosphatase families > clade B phosphatase (3):
LOC101256099, LOC101258862, LOC101267711

Protein modification > phosphorylation > protein serine/threonine phosphatase superfamily > PPM/PP2C Mn/Mg-dependent phosphatase families > clade C phosphatase (7):
LOC101055603 LOC101248906 LOC101253417 LOC101255118 LOC101258930 LOC101263176 LOC101263835

Protein modification > phosphorylation > protein serine/threonine phosphatase superfamily > PPM/PP2C Mn/Mg-dependent phosphatase families > clade D phosphatase (14):
- LOC101257219 (probable protein phosphatase 2C 63)
- Solyc05g055980.4
- LOC101264664 (probable protein phosphatase 2C 38)
- LOC101251345 (probable protein phosphatase 2C 43)
- Solyc01g107300.4
- LOC101253040 (probable protein phosphatase 2C 78)
- LOC101245104 (probable protein phosphatase 2C 46)
- LOC101267684 (probable protein phosphatase 2C 60)
- Solyc06g065920.4
- LOC101251048 (probable protein phosphatase 2C 43)
- LOC101251533 (probable protein phosphatase 2C 38)
- Solyc10g078800.3
- LOC101244247 (probable protein phosphatase 2C 60)
- LOC101244427 (probable protein phosphatase 2C 46)

Protein modification > phosphorylation > protein serine/threonine phosphatase superfamily > PPM/PP2C Mn/Mg-dependent phosphatase families > clade E phosphatase (13):
LOC101248292, LOC101259375, LOC101260276, LOC101260535, LOC101262662, LOC101262828, LOC101262839, LOC101264353, LOC101265959, Pic1, Solyc08g065670.4, Solyc10g076320.3, Solyc10g085370.3

Protein modification > phosphorylation > protein serine/threonine phosphatase superfamily > PPM/PP2C Mn/Mg-dependent phosphatase families > clade F phosphatase (9):
LOC101248792, Solyc01g087460.3, LOC101255686, LOC101250368, LOC101253764, DIG3, LOC101244329, LOC101254846, LOC101256968

Protein modification > phosphorylation > protein serine/threonine phosphatase superfamily > PPM/PP2C Mn/Mg-dependent phosphatase families > clade G phosphatase (DBP) (9):
LOC101244964 LOC101252501 LOC101257944 LOC101261739 LOC101263409 LOC101264330 LOC101266726 Solyc02g082490.4 Solyc12g010450.3

Protein modification > phosphorylation > protein serine/threonine phosphatase superfamily > PPM/PP2C Mn/Mg-dependent phosphatase families > clade H phosphatase (5):
- Solyc07g024020.2
- Solyc07g024010.2
- LOC101264465 (probable protein phosphatase 2C 5)
- LOC101257069 (probable protein phosphatase 2C 12)
- Solyc05g009070.4

Protein modification > phosphorylation > protein serine/threonine phosphatase superfamily > PPM/PP2C Mn/Mg-dependent phosphatase families > clade I phosphatase (3):
- LOC101256659 (probable protein phosphatase 2C 60)
- LOC101257585 (probable protein phosphatase 2C 21)
- Solyc08g074230.1
